Pathway: Arginine and proline metabolism - Sphingorhabdus sp. YGSMI21
KEGG pathway sphy00330
Organism: Sphingorhabdus sp. YGSMI21 (Prokaryotes > Bacteria > Alphaproteobacteria > Sphingorhabdus)
The steps and any description are KEGG's general ones. This genome's genes are matched to them by orthology.
Class: Metabolism > Amino acid metabolism

Proline biosynthesis, glutamate => proline (module M00015, complete in this genome)
(1) L-Glutamate => L-Glutamyl 5-phosphate. ATP + L-Glutamate <=> ADP + L-Glutamyl 5-phosphate (R00239, EC 2.7.2.11). Catalysed by glutamate 5-kinase: proB (CHN51_02295), CHN51_03000.
(2) L-Glutamyl 5-phosphate => L-Glutamate 5-semialdehyde. L-Glutamate 5-semialdehyde + Orthophosphate + NADP+ <=> L-Glutamyl 5-phosphate + NADPH + H+ (R03313, EC 1.2.1.41). Catalysed by glutamate-5-semialdehyde dehydrogenase: CHN51_06325.
(3) L-Glutamate 5-semialdehyde <=> (S)-1-Pyrroline-5-carboxylate. L-Glutamate 5-semialdehyde <=> (S)-1-Pyrroline-5-carboxylate + H2O (R03314). Non-enzymatic.
(4) (S)-1-Pyrroline-5-carboxylate <=> L-Proline. L-Proline + NADP+ <=> (S)-1-Pyrroline-5-carboxylate + NADPH + H+ (R01251, EC 1.5.1.2). Catalysed by pyrroline-5-carboxylate reductase: CHN51_02300.

Proline degradation, proline => glutamate (module M00970, complete in this genome)
(1) L-Proline => (S)-1-Pyrroline-5-carboxylate. L-Proline + Quinone <=> (S)-1-Pyrroline-5-carboxylate + Hydroquinone (R01253, EC 1.5.5.2). Catalysed by RHH-type transcriptional regulator, proline utilization regulon repressor / proline dehydrogenase / delta 1-pyrroline-5-carboxylate dehydrogenase: CHN51_18060.
(2) (S)-1-Pyrroline-5-carboxylate <=> L-Glutamate 5-semialdehyde. L-Glutamate 5-semialdehyde <=> (S)-1-Pyrroline-5-carboxylate + H2O (R03314). Non-enzymatic.
(3) L-Glutamate 5-semialdehyde => L-Glutamate. L-Glutamate 5-semialdehyde + NADP+ + H2O <=> L-Glutamate + NADPH + H+ (R13148, EC 1.2.1.88). Catalysed by RHH-type transcriptional regulator, proline utilization regulon repressor / proline dehydrogenase / delta 1-pyrroline-5-carboxylate dehydrogenase: CHN51_18060.

Arginine succinyltransferase pathway, arginine => glutamate (module M00879, partly present)
(1) L-Arginine => N2-Succinyl-L-arginine. Succinyl-CoA + L-Arginine <=> CoA + N2-Succinyl-L-arginine (R00832, EC 2.3.1.109). Catalysed by arginine N-succinyltransferase: CHN51_18140.
(2) N2-Succinyl-L-arginine => N2-Succinyl-L-ornithine. N2-Succinyl-L-arginine + 2 H2O <=> N2-Succinyl-L-ornithine + CO2 + 2 Ammonia (R04189, EC 3.5.3.23). Catalysed by succinylarginine dihydrolase: CHN51_18145.
(3) N2-Succinyl-L-ornithine => N-Succinyl-L-glutamate 5-semialdehyde. Reaction R04217. No gene is listed for this step.
(4) N-Succinyl-L-glutamate 5-semialdehyde => N-Succinyl-L-glutamate. N-Succinyl-L-glutamate 5-semialdehyde + NAD+ + H2O <=> N-Succinyl-L-glutamate + NADH + H+ (R05049, EC 1.2.1.71). Catalysed by succinylglutamic semialdehyde dehydrogenase: astD (CHN51_14350).
(5) N-Succinyl-L-glutamate => L-Glutamate. Reaction R00411. No gene is listed for this step.

GABA biosynthesis, eukaryotes, putrescine => GABA (module M00135, partly present)
(1) Putrescine => N-Acetylputrescine. Reaction R01156. No gene is listed for this step.
(2) N-Acetylputrescine => N4-Acetylaminobutanal. N-Acetylputrescine + H2O + Oxygen <=> N4-Acetylaminobutanal + Ammonia + Hydrogen peroxide (R04025, EC 1.4.3.4). Catalysed by monoamine oxidase: CHN51_07630.
(3) N4-Acetylaminobutanal => 4-Acetamidobutanoate. N4-Acetylaminobutanal + NAD+ + H2O <=> 4-Acetamidobutanoate + NADH + H+ (R05050, EC 1.2.1.3). Catalysed by aldehyde dehydrogenase (NAD+): CHN51_00380, CHN51_03110.
(4) 4-Acetamidobutanoate => 4-Aminobutanoate. Reaction R01987. No gene is listed for this step.

Further reactions
(S)-1-Pyrroline-5-carboxylate <=> L-Proline. L-Proline + NAD+ <=> (S)-1-Pyrroline-5-carboxylate + NADH + H+ (R01248, EC 1.5.1.2). Catalysed by pyrroline-5-carboxylate reductase: CHN51_02300.
L-Ornithine => Putrescine. L-Ornithine <=> Putrescine + CO2 (R00670, EC 4.1.1.17). Catalysed by ornithine decarboxylase: CHN51_15385.
4-Guanidinobutanamide => 4-Guanidinobutanoate. 4-Guanidinobutanamide + H2O <=> 4-Guanidinobutanoate + Ammonia (R03180, EC 3.5.1.4). Catalysed by amidase: CHN51_04615.
Agmatine => N-Carbamoylputrescine. Agmatine + H2O <=> N-Carbamoylputrescine + Ammonia (R01416, EC 3.5.3.12). Catalysed by agmatine deiminase: CHN51_17680.
N-Carbamoylputrescine => Putrescine. N-Carbamoylputrescine + H2O <=> Putrescine + CO2 + Ammonia (R01152, EC 3.5.1.53). Catalysed by N-carbamoylputrescine amidase: aguB (CHN51_17665).
4-Aminobutyraldehyde => 4-Aminobutanoate. 4-Aminobutyraldehyde + NADP+ + H2O <=> 4-Aminobutanoate + NADPH + H+ (R01986, EC 1.2.1.3). Catalysed by aldehyde dehydrogenase (NAD+): CHN51_00380, CHN51_03110.
4-Aminobutyraldehyde => 4-Aminobutanoate. 4-Aminobutyraldehyde + NAD+ + H2O <=> 4-Aminobutanoate + NADH + H+ (R02549, EC 1.2.1.3). Catalysed by aldehyde dehydrogenase (NAD+): CHN51_00380, CHN51_03110.
Agmatine => N1-[(S)-3-amino-3-carboxypropyl]agmatine. N1-[(S)-3-amino-3-carboxypropyl]agmatine + NADP+ + H2O <=> Agmatine + L-Aspartate 4-semialdehyde + NADPH + H+ (R13291, EC 1.5.1.55). Catalysed by carboxyaminopropylagmatine dehydrogenase: CHN51_15375.
N1-[(S)-3-amino-3-carboxypropyl]agmatine => N1-(3-Aminopropyl)agmatine. N1-[(S)-3-amino-3-carboxypropyl]agmatine <=> N1-(3-Aminopropyl)agmatine + CO2 (R13284, EC 4.1.1.127). Catalysed by carboxyaminopropylagmatine decarboxylase: CHN51_15380.
N-Methylhydantoin <=> N-Carbamoylsarcosine. ATP + N-Methylhydantoin + 2 H2O <=> ADP + Orthophosphate + N-Carbamoylsarcosine (R03187, EC 3.5.2.14). Catalysed by N-methylhydantoinase A: CHN51_05520, CHN51_07610; N-methylhydantoinase B: CHN51_05515, CHN51_07605.
L-Glutamate 5-semialdehyde => L-Glutamate. L-Glutamate 5-semialdehyde + NAD+ + H2O <=> L-Glutamate + NADH + H+ (R00245, EC 1.2.1.88). Catalysed by RHH-type transcriptional regulator, proline utilization regulon repressor / proline dehydrogenase / delta 1-pyrroline-5-carboxylate dehydrogenase: CHN51_18060.
(S)-1-Pyrroline-5-carboxylate => L-Glutamate. (S)-1-Pyrroline-5-carboxylate + NAD+ + 2 H2O <=> L-Glutamate + NADH + H+ (R00707, EC 1.2.1.88). Catalysed by RHH-type transcriptional regulator, proline utilization regulon repressor / proline dehydrogenase / delta 1-pyrroline-5-carboxylate dehydrogenase: CHN51_18060.
L-Proline => Hydroxyproline. L-Proline + 2-Oxoglutarate + Oxygen <=> Hydroxyproline + Succinate + CO2 (R01252, EC 1.14.11.2). Catalysed by prolyl 4-hydroxylase: CHN51_07715, CHN51_17805.
L-1-Pyrroline-3-hydroxy-5-carboxylate => Hydroxyproline. Hydroxyproline + NAD+ <=> L-1-Pyrroline-3-hydroxy-5-carboxylate + NADH + H+ (R03291, EC 1.5.1.2). Catalysed by pyrroline-5-carboxylate reductase: CHN51_02300.
L-1-Pyrroline-3-hydroxy-5-carboxylate => Hydroxyproline. Hydroxyproline + NADP+ <=> L-1-Pyrroline-3-hydroxy-5-carboxylate + NADPH + H+ (R03293, EC 1.5.1.2). Catalysed by pyrroline-5-carboxylate reductase: CHN51_02300.
L-4-Hydroxyglutamate semialdehyde => L-erythro-4-Hydroxyglutamate. L-erythro-4-Hydroxyglutamate + NADH + H+ <=> L-4-Hydroxyglutamate semialdehyde + NAD+ + H2O (R05051, EC 1.2.1.88). Catalysed by RHH-type transcriptional regulator, proline utilization regulon repressor / proline dehydrogenase / delta 1-pyrroline-5-carboxylate dehydrogenase: CHN51_18060.
L-erythro-4-Hydroxyglutamate => (4R)-4-Hydroxy-2-oxoglutarate. L-erythro-4-Hydroxyglutamate + 2-Oxoglutarate <=> (4R)-4-Hydroxy-2-oxoglutarate + L-Glutamate (R05052, EC 2.6.1.1). Catalysed by aspartate aminotransferase: CHN51_10395.
L-erythro-4-Hydroxyglutamate => (4R)-4-Hydroxy-2-oxoglutarate. D-Aspartate + (4R)-4-Hydroxy-2-oxoglutarate <=> Oxaloacetate + L-erythro-4-Hydroxyglutamate (R05053, EC 2.6.1.21). Catalysed by D-alanine transaminase: CHN51_18235.
L-1-Pyrroline-3-hydroxy-5-carboxylate => L-erythro-4-Hydroxyglutamate. L-1-Pyrroline-3-hydroxy-5-carboxylate + NAD+ + 2 H2O <=> L-erythro-4-Hydroxyglutamate + NADH + H+ (R04444, EC 1.2.1.88). Catalysed by RHH-type transcriptional regulator, proline utilization regulon repressor / proline dehydrogenase / delta 1-pyrroline-5-carboxylate dehydrogenase: CHN51_18060.
L-1-Pyrroline-3-hydroxy-5-carboxylate => L-erythro-4-Hydroxyglutamate. L-1-Pyrroline-3-hydroxy-5-carboxylate + NADP+ + 2 H2O <=> L-erythro-4-Hydroxyglutamate + NADPH + H+ (R04445, EC 1.2.1.88). Catalysed by RHH-type transcriptional regulator, proline utilization regulon repressor / proline dehydrogenase / delta 1-pyrroline-5-carboxylate dehydrogenase: CHN51_18060.

Modules complete in this genome
Proline biosynthesis, glutamate => proline (M00015)
Proline degradation, proline => glutamate (M00970)
